Organism: Rickettsia australis str. Cutlack. Proteins placed by automatic annotation (unreviewed entries).

Sub-pathway: 7,8-dihydrofolate from 2-amino-4-hydroxy-6-hydroxymethyl-7,8-dihydropteridine diphosphate and 4-aminobenzoate
Step 2 of 2: tetrahydrofolate synthase (EC 6.3.2.17). Genes: MC5_04440 (H8K7E9)
  (6S)-5,6,7,8-tetrahydrofolyl-(gamma-L-Glu)(n) + L-glutamate + ATP = (6S)-5,6,7,8-tetrahydrofolyl-(gamma-L-Glu)(n+1) + ADP + phosphate + H(+) [RHEA:10580]

Pathway: tetrahydrofolate biosynthesis (cofactor biosynthesis) in Rickettsia australis str. Cutlack.
